Organism: Leptospira gomenensis. Proteins placed by automatic annotation (unreviewed entries).

Sub-pathway: L-seryl-tRNA(Sec) from L-serine and tRNA(Sec)
Step 1 of 1: serine--tRNA ligase (EC 6.1.1.11). Genes: serS (EHQ17_18040, A0A5F1Y5K7)
  tRNA(Sec) + L-serine + ATP = L-seryl-tRNA(Sec) + AMP + diphosphate + H(+) [RHEA:42580]
  tRNA(Ser) + L-serine + ATP = L-seryl-tRNA(Ser) + AMP + diphosphate + H(+) [RHEA:12292]

Pathway: selenocysteinyl-tRNA(Sec) biosynthesis (aminoacyl-trna biosynthesis) in Leptospira gomenensis.
